A KEGG organism pathway
Organism: Alloyangia pacifica (Prokaryotes > Bacteria > Alphaproteobacteria > Alloyangia)
The steps and any description are KEGG's general ones. This genome's genes are matched to them by orthology.
Only part of this genome's gene assignments is listed here.

Reactions
N-Acylsphingosine => Glucosylceramide. UDP-glucose + N-Acylsphingosine <=> UDP + Glucosylceramide (R01497, EC 2.4.1.80). Catalysed by ceramide glucosyltransferase: CEW88_03115.

Name of this pathway: Sphingolipid metabolism - Alloyangia pacifica
KEGG pathway ypac00600
Class: Metabolism > Lipid metabolism
